Pathway: Lysine degradation - Zonotrichia albicollis (white-throated sparrow)
KEGG pathway zab00310
Organism: Zonotrichia albicollis (white-throated sparrow) (Eukaryotes > Animals > Birds > Passeriformes)
Derived from the reference map by orthology, which does not show that the pathway is active here.
Class: Metabolism > Amino acid metabolism

## Lysine degradation, lysine => saccharopine => acetoacetyl-CoA (module M00032, partly present)
(1) L-Lysine => N6-(L-1,3-Dicarboxypropyl)-L-lysine. N6-(L-1,3-Dicarboxypropyl)-L-lysine + NADP+ + H2O <=> L-Lysine + 2-Oxoglutarate + NADPH + H+ (R00716, EC 1.5.1.8). Catalysed by alpha-aminoadipic semialdehyde synthase: AASS (102066527).
(2) N6-(L-1,3-Dicarboxypropyl)-L-lysine <=> L-2-Aminoadipate 6-semialdehyde. N6-(L-1,3-Dicarboxypropyl)-L-lysine + NAD+ + H2O <=> L-Glutamate + L-2-Aminoadipate 6-semialdehyde + NADH + H+ (R02313, EC 1.5.1.9). Catalysed by alpha-aminoadipic semialdehyde synthase: AASS.
(3) L-2-Aminoadipate 6-semialdehyde => L-2-Aminoadipate. L-2-Aminoadipate 6-semialdehyde + NAD+ + H2O <=> L-2-Aminoadipate + NADH + H+ (R03102, EC 1.2.1.31). Catalysed by aldehyde dehydrogenase family 7 member A1: ALDH7A1 (102066920). Alternatively: L-2-Aminoadipate 6-semialdehyde + NADP+ + H2O <=> L-2-Aminoadipate + NADPH + H+ (R03103, EC 1.2.1.31). Catalysed by aldehyde dehydrogenase family 7 member A1: ALDH7A1.
(4) L-2-Aminoadipate <=> 2-Oxoadipate. L-2-Aminoadipate + 2-Oxoglutarate <=> 2-Oxoadipate + L-Glutamate (R01939, EC 2.6.1.39). Catalysed by kynurenine/2-aminoadipate aminotransferase: AADAT (102069049).
(5) 2-Oxoadipate + Enzyme N6-(lipoyl)lysine => [Dihydrolipoyllysine-residue succinyltransferase] S-glutaryldihydrolipoyllysine. 2-Oxoadipate + Enzyme N6-(lipoyl)lysine <=> [Dihydrolipoyllysine-residue succinyltransferase] S-glutaryldihydrolipoyllysine + CO2 (R01940, EC 1.2.4.-). Catalysed by 2-oxoadipate dehydrogenase E1 component: DHTKD1 (102070301). Alternatively: 2-Oxoadipate + Thiamin diphosphate <=> 4-Carboxy-1-hydroxybutyryl-ThPP + CO2 (R13166, EC 1.2.4.-). Catalysed by 2-oxoadipate dehydrogenase E1 component: DHTKD1. Then: 4-Carboxy-1-hydroxybutyryl-ThPP + Enzyme N6-(lipoyl)lysine <=> [Dihydrolipoyllysine-residue succinyltransferase] S-glutaryldihydrolipoyllysine + Thiamin diphosphate (R13167, EC 1.2.4.-). Catalysed by 2-oxoadipate dehydrogenase E1 component: DHTKD1.
(6) [Dihydrolipoyllysine-residue succinyltransferase] S-glutaryldihydrolipoyllysine => Glutaryl-CoA. Glutaryl-CoA + Enzyme N6-(dihydrolipoyl)lysine <=> CoA + [Dihydrolipoyllysine-residue succinyltransferase] S-glutaryldihydrolipoyllysine (R02571, EC 2.3.1.61). Catalysed by 2-oxoglutarate dehydrogenase E2 component (dihydrolipoamide succinyltransferase): DLST (102068916).
Alternative to steps 5-6: 2-Oxoadipate => Glutaryl-CoA. 2-Oxoadipate + CoA + NAD+ <=> Glutaryl-CoA + CO2 + NADH + H+ (R01933, EC 1.2.1.-). Catalysed by dihydrolipoyl dehydrogenase: DLD (102071694); 2-oxoglutarate dehydrogenase E2 component (dihydrolipoamide succinyltransferase): DLST; 2-oxoadipate dehydrogenase E1 component: DHTKD1.
(7) New starting compound: Enzyme N6-(dihydrolipoyl)lysine => Enzyme N6-(lipoyl)lysine. Enzyme N6-(dihydrolipoyl)lysine + NAD+ <=> Enzyme N6-(lipoyl)lysine + NADH + H+ (R07618, EC 1.8.1.4). Catalysed by dihydrolipoyl dehydrogenase: DLD.
(8) From the product of step 6: Glutaryl-CoA => Crotonoyl-CoA. Reaction R02488. No gene is listed for this step.
(9) Crotonoyl-CoA => (S)-3-Hydroxybutanoyl-CoA. (S)-3-Hydroxybutanoyl-CoA <=> Crotonoyl-CoA + H2O (R03026, EC 4.2.1.17). Catalysed by enoyl-CoA hydratase: ECHS1 (102072449); enoyl-CoA hydratase / 3-hydroxyacyl-CoA dehydrogenase / 3,2-trans-enoyl-CoA isomerase: EHHADH (102060514); enoyl-CoA hydratase / long-chain 3-hydroxyacyl-CoA dehydrogenase: HADHA (102070146).
(10) (S)-3-Hydroxybutanoyl-CoA <=> Acetoacetyl-CoA. (S)-3-Hydroxybutanoyl-CoA + NAD+ <=> Acetoacetyl-CoA + NADH + H+ (R01975, EC 1.1.1.35). Catalysed by 3-hydroxyacyl-CoA dehydrogenase: HADH (102067248); enoyl-CoA hydratase / 3-hydroxyacyl-CoA dehydrogenase / 3,2-trans-enoyl-CoA isomerase: EHHADH.

## Further reactions
Acetoacetyl-CoA => Acetyl-CoA. 2 Acetyl-CoA <=> CoA + Acetoacetyl-CoA (R00238, EC 2.3.1.9). Catalysed by acetyl-CoA C-acetyltransferase: ACAT2 (102062706), ACAT1 (102064850).
L-Pipecolate => (S)-2,3,4,5-Tetrahydropyridine-2-carboxylate. L-Pipecolate + Oxygen <=> (S)-2,3,4,5-Tetrahydropyridine-2-carboxylate + Hydrogen peroxide (R02204, EC 1.5.3.7). Catalysed by sarcosine oxidase / L-pipecolate oxidase: PIPOX (102066266).
Protein lysine => Procollagen 5-hydroxy-L-lysine. Protein lysine + 2-Oxoglutarate + Oxygen <=> Procollagen 5-hydroxy-L-lysine + Succinate + CO2 (R03376, EC 1.14.11.4). Catalysed by procollagen-lysine,2-oxoglutarate 5-dioxygenase 1: PLOD1 (102063560); procollagen-lysine,2-oxoglutarate 5-dioxygenase 2: PLOD2 (102062601).
Procollagen 5-hydroxy-L-lysine => 5-(D-Galactosyloxy)-L-lysine-procollagen. UDP-alpha-D-galactose + Procollagen 5-hydroxy-L-lysine <=> UDP + 5-(D-Galactosyloxy)-L-lysine-procollagen (R03380, EC 2.4.1.50). Catalysed by collagen beta-1,O-galactosyltransferase: COLGALT2 (102062890).
L-Hydroxylysine => 5-Phosphooxy-L-lysine. GTP + L-Hydroxylysine <=> GDP + 5-Phosphooxy-L-lysine (R03378, EC 2.7.1.81). Catalysed by hydroxylysine kinase: HYKK (102073643).
5-Phosphooxy-L-lysine => L-2-Aminoadipate 6-semialdehyde. 5-Phosphooxy-L-lysine + H2O <=> L-2-Aminoadipate 6-semialdehyde + Ammonia + Orthophosphate (R10270, EC 4.2.3.134). Catalysed by 5-phosphonooxy-L-lysine phospho-lyase: PHYKPL (102067419).
Protein lysine => Protein N6-methyl-L-lysine. Protein lysine + S-Adenosyl-L-methionine <=> Protein N6-methyl-L-lysine + S-Adenosyl-L-homocysteine (R03875, EC 2.1.1.354, 2.1.1.355, 2.1.1.356, 2.1.1.357, 2.1.1.359, 2.1.1.360, 2.1.1.361, 2.1.1.364, 2.1.1.367, 2.1.1.370, 2.1.1.371, 2.1.1.60). Catalysed by [histone H3]-lysine9 N-methyltransferase (ecotropic virus integration site 1 protein): MECOM (102063184); [histone H3]-lysine4 N-trimethyltransferase MLL1: KMT2A (102071495); [histone H3]-lysine4 N-trimethyltransferase MLL3: KMT2C (102063460); [histone H3]-lysine4 N-trimethyltransferase MLL5: KMT2E (102066708); [histone H3]-lysine9 N-trimethyltransferase SUV39H: SUV39H2 (102072951); [histone H3]-lysine9 N-trimethyltransferase EHMT: EHMT1 (102068401); [histone H3]-lysine4 N-trimethyltransferase SETD1: SETD1B (102063205); [histone H3]-lysine36 N-trimethyltransferase: SETD2 (102070924); [histone H3]-lysine36 N-dimethyltransferase NSD2: NSD2 (102062837); [histone H3]-lysine4 N-dimethyltransferase / [histone H3]-lysine27 N-dimethyltransferase: NSD3 (102073618); [histone H3]-lysine4/36 N-trimethyltransferase SMYD: SMYD3 (102073127), SMYD1 (102072198), SMYD2 (102068921); [histone H3]-lysine79 N-trimethyltransferase: DOT1L (102074377); [histone H4]-lysine20 N-methyltransferase SETD8: KMT5A (102060759); [histone H3]-lysine27 N-trimethyltransferase EZH2: EZH2 (102064406); [histone H3]-lysine4 N-methyltransferase: SETD7 (102060643); [histone H3]-lysine9 N-trimethyltransferase PRDM2: PRDM2 (102073945); [histone H3]-lysine36 N-dimethyltransferase NSD1: NSD1 (102072409); [histone H3]-lysine27 N-trimethyltransferase EZH1: EZH1 (102071551); [histone H3]-lysine9 N-trimethyltransferase SETDB2: SETDB2 (102067415); calmodulin-lysine N-methyltransferase: CAMKMT (102074032); [histone H4]-lysine20 N-methyltransferase PRDM6: PRDM6 (102075464); [histone H3]-lysine9 N-methyltransferase: PRDM16 (102068102).
Protein N6-methyl-L-lysine => Protein N6,N6-dimethyl-L-lysine. S-Adenosyl-L-methionine + Protein N6-methyl-L-lysine <=> S-Adenosyl-L-homocysteine + Protein N6,N6-dimethyl-L-lysine (R04866, EC 2.1.1.354, 2.1.1.355, 2.1.1.356, 2.1.1.357, 2.1.1.359, 2.1.1.360, 2.1.1.362, 2.1.1.370, 2.1.1.371, 2.1.1.60). Catalysed by [histone H3]-lysine4 N-trimethyltransferase MLL1: KMT2A; [histone H3]-lysine4 N-trimethyltransferase MLL3: KMT2C; [histone H3]-lysine4 N-trimethyltransferase MLL5: KMT2E; [histone H3]-lysine9 N-trimethyltransferase SUV39H: SUV39H2; [histone H3]-lysine9 N-trimethyltransferase EHMT: EHMT1; [histone H3]-lysine4 N-trimethyltransferase SETD1: SETD1B; [histone H3]-lysine36 N-trimethyltransferase: SETD2; [histone H3]-lysine36 N-dimethyltransferase NSD2: NSD2; [histone H3]-lysine4 N-dimethyltransferase / [histone H3]-lysine27 N-dimethyltransferase: NSD3; [histone H3]-lysine4/36 N-trimethyltransferase SMYD: SMYD3, SMYD1, SMYD2; [histone H3]-lysine79 N-trimethyltransferase: DOT1L; [histone H4]-N-methyl-L-lysine20 N-methyltransferase: KMT5B (102071604); [histone H3]-lysine27 N-trimethyltransferase EZH2: EZH2; [histone H3]-lysine9 N-trimethyltransferase PRDM2: PRDM2; [histone H3]-lysine36 N-dimethyltransferase NSD1: NSD1; [histone H3]-lysine27 N-trimethyltransferase EZH1: EZH1; [histone H3]-lysine9 N-trimethyltransferase SETDB2: SETDB2; calmodulin-lysine N-methyltransferase: CAMKMT.
Protein N6,N6-dimethyl-L-lysine => Protein N6,N6,N6-trimethyl-L-lysine. S-Adenosyl-L-methionine + Protein N6,N6-dimethyl-L-lysine <=> S-Adenosyl-L-homocysteine + Protein N6,N6,N6-trimethyl-L-lysine (R04867, EC 2.1.1.354, 2.1.1.355, 2.1.1.356, 2.1.1.359, 2.1.1.360, 2.1.1.366, 2.1.1.60). Catalysed by [histone H3]-lysine4 N-trimethyltransferase MLL1: KMT2A; [histone H3]-lysine4 N-trimethyltransferase MLL3: KMT2C; [histone H3]-lysine4 N-trimethyltransferase MLL5: KMT2E; [histone H3]-lysine9 N-trimethyltransferase SUV39H: SUV39H2; [histone H3]-lysine9 N-trimethyltransferase EHMT: EHMT1; [histone H3]-N6,N6-dimethyl-lysine9 N-methyltransferase: SETDB1 (102061470); [histone H3]-lysine4 N-trimethyltransferase SETD1: SETD1B; [histone H3]-lysine36 N-trimethyltransferase: SETD2; [histone H3]-lysine36 N-dimethyltransferase NSD2: NSD2; [histone H3]-lysine4 N-dimethyltransferase / [histone H3]-lysine27 N-dimethyltransferase: NSD3; [histone H3]-lysine4/36 N-trimethyltransferase SMYD: SMYD3, SMYD1, SMYD2; [histone H3]-lysine79 N-trimethyltransferase: DOT1L; [histone H3]-lysine27 N-trimethyltransferase EZH2: EZH2; [histone H3]-lysine9 N-trimethyltransferase PRDM2: PRDM2; [histone H3]-lysine36 N-dimethyltransferase NSD1: NSD1; [histone H3]-lysine27 N-trimethyltransferase EZH1: EZH1; [histone H3]-lysine9 N-trimethyltransferase SETDB2: SETDB2; calmodulin-lysine N-methyltransferase: CAMKMT.
N6,N6,N6-Trimethyl-L-lysine => (3S)-3-Hydroxy-N6,N6,N6-trimethyl-L-lysine. N6,N6,N6-Trimethyl-L-lysine + 2-Oxoglutarate + Oxygen <=> (3S)-3-Hydroxy-N6,N6,N6-trimethyl-L-lysine + Succinate + CO2 (R03451, EC 1.14.11.8). Catalysed by trimethyllysine dioxygenase: TMLHE (102063262).
4-Trimethylammoniobutanal => 4-Trimethylammoniobutanoate. 4-Trimethylammoniobutanal + NAD+ + H2O <=> 4-Trimethylammoniobutanoate + NADH + H+ (R03283, EC 1.2.1.3, 1.2.1.47). Catalysed by aldehyde dehydrogenase (NAD+): 102061910, ALDH2 (102073427), 102074172; aldehyde dehydrogenase family 9 member A1: ALDH9A1 (102074492); aldehyde dehydrogenase family 7 member A1: ALDH7A1.
4-Trimethylammoniobutanoate => Carnitine. 4-Trimethylammoniobutanoate + 2-Oxoglutarate + Oxygen <=> Carnitine + Succinate + CO2 (R02397, EC 1.14.11.1). Catalysed by gamma-butyrobetaine dioxygenase: BBOX1 (102073721).

## Compounds on the reference map, across all species
Acetyl-CoA; 2-Oxoglutarate; Glycine; Succinate; L-Lysine; Thiamin diphosphate; Butanoyl-CoA; Acetoacetate; 2-Oxoadipate; Acetoacetyl-CoA; L-Pipecolate; 5-Aminopentanoate; N6-(L-1,3-Dicarboxypropyl)-L-lysine; (S)-2,3,4,5-Tetrahydropyridine-2-carboxylate; Carnitine; Glutarate; Glutaryl-CoA; D-Lysine; Crotonoyl-CoA; L-2-Aminoadipate; 5-Aminopentanamide; (R)-2-Hydroxyglutarate; (3S)-3,6-Diaminohexanoate; (S)-3-Hydroxybutanoyl-CoA; 4-Trimethylammoniobutanal; 4-Trimethylammoniobutanoate; (3S,5S)-3,5-Diaminohexanoate; Procollagen 5-hydroxy-L-lysine; (3S)-3-Hydroxy-N6,N6,N6-trimethyl-L-lysine; Cadaverine; Protein lysine; N6-Acetyl-L-lysine; 5-Acetamidopentanoate; (S)-2-Hydroxyglutarate; 6-Amino-2-oxohexanoate; 5-Oxopentanoate; 5-Phosphooxy-L-lysine; (S)-5-Amino-3-oxohexanoic acid; N6,N6,N6-Trimethyl-L-lysine; D-Lysopine; L-2-Aminoadipate 6-semialdehyde; Delta1-Piperideine-2-carboxylate; 5-(D-Galactosyloxy)-L-lysine-procollagen; (2R,5S)-2,5-Diaminohexanoate; L-3-Aminobutyryl-CoA; Protein N6-methyl-L-lysine; Protein N6,N6-dimethyl-L-lysine; Protein N6,N6,N6-trimethyl-L-lysine; 6-Acetamido-2-oxohexanoate; 2-Amino-5-oxohexanoate; [Dihydrolipoyllysine-residue succinyltransferase] S-glutaryldihydrolipoyllysine; 5-Aminopentanal; Enzyme N6-(lipoyl)lysine; Enzyme N6-(dihydrolipoyl)lysine; L-Hydroxylysine; 4-Carboxy-1-hydroxybutyryl-ThPP

## Related pathways
Citrate cycle (TCA cycle); Biotin metabolism
